MapMan bin: Nucleotide metabolism > pyrimidines > catabolism > beta-ureidopropionase (PYD3)
Species: Punica granatum
Database: MapMan bin assignment (PLAZA 5.0)
Identifier: 6.2.4.5
Parent bin: Nucleotide metabolism > pyrimidines > catabolism

Genes assigned to this bin (1):
- PGR142G0142
